Organism: Salarias fasciatus. Proteins placed by automatic annotation (unreviewed entries).

Sub-pathway: pyridoxine 5'-phosphate from D-erythrose 4-phosphate
Step 3 of 5: phosphoserine transaminase (EC 2.6.1.52). Genes: psat1 (A0A672HCD0)
  O-phospho-L-serine + 2-oxoglutarate = 3-phosphooxypyruvate + L-glutamate [RHEA:14329]
  4-(phosphooxy)-L-threonine + 2-oxoglutarate = (R)-3-hydroxy-2-oxo-4-phosphooxybutanoate + L-glutamate [RHEA:16573]

Pathway: pyridoxine 5'-phosphate biosynthesis (cofactor biosynthesis) in Salarias fasciatus.
